One subsystem of Hypericibacter-adhaerens (paromita98/RECONSTRUCTION-OF-GENOME-SCALE-METABOLIC-MODEL), a genome-scale metabolic model of Hypericibacter adhaerens: 3 reactions and 58 genes.

1. ATP phosphohydrolase (protein-secreting), EC 7.1.2.2, 3.6.3.14
   H2O + ATP => Phosphate + H+ + ADP  (cytosol)
   Genes: NZ_CP042582_1_5217949_5216423 or NZ_CP042582_1_1174458_1175528 or NZ_CP042582_1_1185364_1184279 or NZ_CP042582_1_1493488_1494483 or NZ_CP042582_1_2163517_2164590 or NZ_CP042582_1_2177406_2176384 or NZ_CP042582_1_2292031_2292870 or NZ_CP042582_1_2459916_2458855 or NZ_CP042582_1_2898009_2897002 or NZ_CP042582_1_3239736_3238672 or NZ_CP042582_1_3393399_3392464 or NZ_CP042582_1_3405335_3406087 or NZ_CP042582_1_4635718_4634663 or NZ_CP042582_1_4856798_4857874 or NZ_CP042582_1_5208186_5207281 or NZ_CP042582_1_5802232_5801198

2. Maltose-ABC transport, EC 3.6.3.18, 3.6.3.19, 3.A.1.1.-
   H2O [cytosol] + ATP [cytosol] + Maltose [extracellular space] => Phosphate [cytosol] + H+ [cytosol] + ADP [cytosol] + Maltose [cytosol]
   Genes: NZ_CP042582_1_1174458_1175528 or NZ_CP042582_1_1185364_1184282 or NZ_CP042582_1_1211355_1210357 or NZ_CP042582_1_1341577_1342521 or NZ_CP042582_1_1493488_1494483 or NZ_CP042582_1_1601584_1600742 or NZ_CP042582_1_1942271_1943182 or NZ_CP042582_1_2163517_2164590 or NZ_CP042582_1_2177406_2176384 or NZ_CP042582_1_2292031_2292870 or NZ_CP042582_1_2459916_2458855 or NZ_CP042582_1_2470477_2471553 or NZ_CP042582_1_2661545_2660535 or NZ_CP042582_1_2719560_2717719 or NZ_CP042582_1_2958098_2959105 or NZ_CP042582_1_3145324_3144362 or NZ_CP042582_1_3239736_3238672 or NZ_CP042582_1_3240836_3239769 or NZ_CP042582_1_3392288_3391293 or NZ_CP042582_1_3393399_3392464 or NZ_CP042582_1_4065509_4064541 or NZ_CP042582_1_4120733_4121842 or NZ_CP042582_1_4178393_4179442 or NZ_CP042582_1_4565374_4564310 or NZ_CP042582_1_4635718_4634663 or NZ_CP042582_1_4636791_4635868 or NZ_CP042582_1_4744350_4743454 or NZ_CP042582_1_4811500_4810487 or NZ_CP042582_1_4856798_4857865 or NZ_CP042582_1_5063722_5064789 or NZ_CP042582_1_5165415_5164432 or NZ_CP042582_1_5185353_5186273 or NZ_CP042582_1_5208186_5207281 or NZ_CP042582_1_5326735_5325686 or NZ_CP042582_1_5802232_5801198

3. ATP phosphohydrolase (disaccharide-importing), EC 3.6.3.18, 7.5.2.2
   H2O [cytosol] + ATP [cytosol] + Amylotriose [extracellular space] => Phosphate [cytosol] + H+ [cytosol] + ADP [cytosol] + Amylotriose [cytosol]
   Genes: NZ_CP042582_1_1174458_1175522 or NZ_CP042582_1_1185364_1184279 or NZ_CP042582_1_1211355_1210357 or NZ_CP042582_1_1341577_1342521 or NZ_CP042582_1_1493488_1494378 or NZ_CP042582_1_1601578_1600607 or NZ_CP042582_1_1942271_1943182 or NZ_CP042582_1_2163517_2164590 or NZ_CP042582_1_2177406_2176552 or NZ_CP042582_1_2292031_2292870 or NZ_CP042582_1_2459919_2458933 or NZ_CP042582_1_2470477_2471553 or NZ_CP042582_1_2661545_2660535 or NZ_CP042582_1_2958098_2959105 or NZ_CP042582_1_3145321_3144344 or NZ_CP042582_1_3160685_3159648 or NZ_CP042582_1_3239736_3238672 or NZ_CP042582_1_3240836_3239769 or NZ_CP042582_1_3304125_3303001 or NZ_CP042582_1_3392288_3391293 or NZ_CP042582_1_3393399_3392467 or NZ_CP042582_1_3529619_3528546 or NZ_CP042582_1_4065509_4064541 or NZ_CP042582_1_4120733_4121842 or NZ_CP042582_1_4178393_4179442 or NZ_CP042582_1_4565374_4564325 or NZ_CP042582_1_4620549_4619653 or NZ_CP042582_1_4635718_4634738 or NZ_CP042582_1_4636791_4635868 or NZ_CP042582_1_4744350_4743454 or NZ_CP042582_1_4811584_4810505 or NZ_CP042582_1_4856798_4857865 or NZ_CP042582_1_5063725_5064807 or NZ_CP042582_1_5165415_5164432 or NZ_CP042582_1_5185353_5186273 or NZ_CP042582_1_5208249_5207362 or NZ_CP042582_1_5326720_5325800 or NZ_CP042582_1_5802232_5801225

Genes: NZ_CP042582_1_5217949_5216423, NZ_CP042582_1_1174458_1175528, NZ_CP042582_1_1185364_1184279, NZ_CP042582_1_1493488_1494483, NZ_CP042582_1_2163517_2164590, NZ_CP042582_1_2177406_2176384, NZ_CP042582_1_2292031_2292870, NZ_CP042582_1_2459916_2458855, NZ_CP042582_1_2898009_2897002, NZ_CP042582_1_3239736_3238672, NZ_CP042582_1_3393399_3392464, NZ_CP042582_1_3405335_3406087, NZ_CP042582_1_4635718_4634663, NZ_CP042582_1_4856798_4857874, NZ_CP042582_1_5208186_5207281, NZ_CP042582_1_5802232_5801198, NZ_CP042582_1_1185364_1184282, NZ_CP042582_1_1211355_1210357, NZ_CP042582_1_1341577_1342521, NZ_CP042582_1_1601584_1600742, NZ_CP042582_1_1942271_1943182, NZ_CP042582_1_2470477_2471553, NZ_CP042582_1_2661545_2660535, NZ_CP042582_1_2719560_2717719, NZ_CP042582_1_2958098_2959105, NZ_CP042582_1_3145324_3144362, NZ_CP042582_1_3240836_3239769, NZ_CP042582_1_3392288_3391293, NZ_CP042582_1_4065509_4064541, NZ_CP042582_1_4120733_4121842, NZ_CP042582_1_4178393_4179442, NZ_CP042582_1_4565374_4564310, NZ_CP042582_1_4636791_4635868, NZ_CP042582_1_4744350_4743454, NZ_CP042582_1_4811500_4810487, NZ_CP042582_1_4856798_4857865, NZ_CP042582_1_5063722_5064789, NZ_CP042582_1_5165415_5164432, NZ_CP042582_1_5185353_5186273, NZ_CP042582_1_5326735_5325686, NZ_CP042582_1_1174458_1175522, NZ_CP042582_1_1493488_1494378, NZ_CP042582_1_1601578_1600607, NZ_CP042582_1_2177406_2176552, NZ_CP042582_1_2459919_2458933, NZ_CP042582_1_3145321_3144344, NZ_CP042582_1_3160685_3159648, NZ_CP042582_1_3304125_3303001, NZ_CP042582_1_3393399_3392467, NZ_CP042582_1_3529619_3528546, NZ_CP042582_1_4565374_4564325, NZ_CP042582_1_4620549_4619653, NZ_CP042582_1_4635718_4634738, NZ_CP042582_1_4811584_4810505, NZ_CP042582_1_5063725_5064807, NZ_CP042582_1_5208249_5207362, NZ_CP042582_1_5326720_5325800, NZ_CP042582_1_5802232_5801225

Subsystem: EXC-STARCH-N27